Anthocyanin biosynthesis (delphinidin 3-O-glucoside)

Organism: Quercus lobata
Source: Plant Reactome R-QLO-1119514; GO: anthocyanin-containing compound metabolic process (GO:0046283)

Inferred computationally, by protein orthology, from the curated rice pathway; names of forms and residue numbers follow that pathway's proteins.

Parent pathway: Secondary metabolism

Steps:

(1) leucodelphinidin+O2+alpha-ketoglutarate->delphinidin+H2O+CO2+succinate
Reaction: leucodelphinidin + O2 + 2OG => delphinidin + H2O + CO2 + SUCCA
Compartment: cytosol
Enzyme or catalyst: LOC115972360, dioxygenase activity
Where:
  leucodelphinidin = flavan-3,3',4,4',5,5',7-heptol
  2OG = 2-oxoglutarate(2-)
  SUCCA = succinate(2-)

Genes (1): LOC115972360